Coenzyme metabolism > pyridoxalphosphate biosynthesis
Solanum lycopersicum, MapMan bin assignment (PLAZA 5.0)

Identifier: 7.7
Parent bin: Coenzyme metabolism
Child terms with annotated genes: Coenzyme metabolism > pyridoxalphosphate biosynthesis > pyridoxal 5'-phosphate synthase complex (3); Coenzyme metabolism > pyridoxalphosphate biosynthesis > salvage biosynthetic pathway (1)

Coenzyme metabolism > pyridoxalphosphate biosynthesis > pyridoxal 5'-phosphate synthase complex (3):
LOC101254971, LOC101257782, LOC101251664

Coenzyme metabolism > pyridoxalphosphate biosynthesis > salvage biosynthetic pathway (1):
LOC101259693
